A KEGG organism pathway
Organism: Streptomyces davaonensis (Prokaryotes > Bacteria > Actinomycetota > Streptomyces)
The steps and any description are KEGG's general ones. This genome's genes are matched to them by orthology.

Reactions
- 2-Hydroxy-5-methyl-1-naphthoate => 2,7-Dihydroxy-5-methyl-1-naphthoate. 2-Hydroxy-5-methyl-1-naphthoate + 2 Reduced ferredoxin + 2 H+ + Oxygen <=> 2,7-Dihydroxy-5-methyl-1-naphthoate + 2 Oxidized ferredoxin + H2O (R10796, EC 1.14.15.31). Catalysed by 2-hydroxy-5-methyl-1-naphthoate 7-hydroxylase: BN159_0797, BN159_1304.
- D-Mannose 1-phosphate <=> NDP-D-mannose (R11429). Catalysed by NDP-mannose synthase: BN159_0780.
- NDP-D-mannose <=> NDP-4-oxo-6-deoxy-D-mannose (R11430). Catalysed by NDP-hexose 4,6-dehydratase: BN159_0779.
- NDP-2-amino-4-oxo-2,6-dideoxy-D-galactose <=> NDP-2-amino-2,6-dideoxy-D-galactose (R11433). Catalysed by NDP-hexose 4-ketoreductase: BN159_3229, BN159_0781.

The pathway described above: Biosynthesis of enediyne antibiotics - Streptomyces davaonensis
KEGG pathway sdv01059
Class: Metabolism > Metabolism of terpenoids and polyketides

Enediyne natural products are potent antitumor antibiotics produced by a variety of Actinomycetes. Enediyne has a unique structure consisting of three building blocks: aromatic, sugar and enediyne core. The enediyne core contains two acetylenic groups conjugated to a double bond in a 9- or 10-membered ring, and it is synthesized by an iterative type I polyketide synthase and other tailoring proteins. The 10-membered enediyne such as calicheamicin also contains an allylic trisulfide group, which acts as a trigger for diradical formation. This diagram shows the biosynthesis of C-1027, maduropeptin, neocarzinostatin, kedarcidin and calicheamicin. Some aromatic moieties are synthesized via iterative type I polyketide synthases, and others are derived from chorismate and aromatic amino acids such as tyrosine and azatyrosine. Finally, the aromatic and sugar building blocks are attached to the enediyne core by acyltransferases, condensation enzymes and glucosyltransferases.
